# Lipid metabolism > fatty acid metabolism > fatty acid degradation

Organism: Zea mays
Source: MapMan bin assignment (MapMan store resource 537)

Lipid metabolism > fatty acid metabolism > fatty acid degradation > peroxisomal long-chain acyl-CoA synthetase (LACS6/7) (2):
LOC100281546, LOC100281538

Lipid metabolism > fatty acid metabolism > fatty acid degradation > core beta-oxidation (12):
- LOC100192501 (acetyl-CoA C-acyltransferase-like protein)
- LOC100274263 (uncharacterized LOC100274263)
- LOC100281695 (uncharacterized LOC100281695)
- LOC100282107 (glutaryl-CoA dehydrogenase)
- LOC100283936 (uncharacterized LOC100283936)
- LOC100285661 (acyl-coenzyme A oxidase 2)
- LOC100285945 (glyoxysomal fatty acid beta-oxidation multifunctional protein MFP-a)
- LOC103630229 (peroxisomal fatty acid beta-oxidation multifunctional protein MFP2)
- LOC103652794 (acyl-coenzyme A oxidase 2, peroxisomal)
- LOC103654691 (peroxisomal fatty acid beta-oxidation multifunctional protein)
- LOC103655866 (acyl-coenzyme A oxidase 2, peroxisomal-like)
- Zm00001d003744

Lipid metabolism > fatty acid metabolism > fatty acid degradation > alternative beta-oxidation (6):
LOC100272552, LOC100502333, LOC103632916, LOC103633156, LOC109942761, Zm00001d053054

Lipid metabolism > fatty acid metabolism > fatty acid degradation > alpha-oxidation (1):
- LOC101027254 (fatty acid alpha-dioxygenase)

Lipid metabolism > fatty acid metabolism > fatty acid degradation > auxiliary degradation activities (11):
- LOC100192936 (delta3,5-delta2,4-dienoyl-CoA isomerase)
- LOC100194355 (uncharacterized LOC100194355)
- LOC100284027 (carnitine racemase/ catalytic)
- LOC100285527 (carnitine racemase like protein)
- LOC100502341 (Acyl-acyl carrier protein thioesterase ATL3 chloroplastic)
- LOC103504713 (peroxisomal 2,4-dienoyl-CoA reductase-like)
- LOC103627510 (Acyl-acyl carrier protein thioesterase ATL3 chloroplastic)
- LOC103627511 (acyl-acyl carrier protein thioesterase ATL4, chloroplastic)
- LOC103646099 (acyl-acyl carrier protein thioesterase ATL4, chloroplastic)
- LOC118476621 (enoyl-CoA delta isomerase 2, peroxisomal-like)
- Zm00001d002728

Lipid metabolism > fatty acid metabolism > fatty acid degradation > glyoxylate cycle (14):
- LOC100193491 (uncharacterized LOC100193491)
- LOC100216599 (aconitase1)
- LOC100275174 (uncharacterized LOC100275174)
- LOC100281040 (aconitase 2)
- LOC100281089 (uncharacterized LOC100281089)
- LOC100282134 (malate dehydrogenase, glyoxysomal)
- LOC100304277 (Aconitate hydratase 1)
- LOC100304315 (aconitase3)
- LOC103632730 (putative aconitate hydratase, cytoplasmic)
- LOC103633249 (isocitrate lyase)
- LOC103646899 (putative aconitate hydratase, cytoplasmic)
- LOC103647708 (putative aconitate hydratase, cytoplasmic)
- LOC542252 (malate synthase 1)
- Zm00001d032214

Identifier: 5.1.9
Parent bin: Lipid metabolism > fatty acid metabolism
Child terms with annotated genes: Lipid metabolism > fatty acid metabolism > fatty acid degradation > peroxisomal long-chain acyl-CoA synthetase (LACS6/7) (2); Lipid metabolism > fatty acid metabolism > fatty acid degradation > core beta-oxidation (12); Lipid metabolism > fatty acid metabolism > fatty acid degradation > alternative beta-oxidation (6); Lipid metabolism > fatty acid metabolism > fatty acid degradation > alpha-oxidation (1); Lipid metabolism > fatty acid metabolism > fatty acid degradation > auxiliary degradation activities (11); Lipid metabolism > fatty acid metabolism > fatty acid degradation > glyoxylate cycle (14)
